Valine, leucine and isoleucine degradation - Microbulbifer aggregans
KEGG pathway micc00280
Organism: Microbulbifer aggregans (Prokaryotes > Bacteria > other Gammaproteobacteria > Microbulbifer)
The steps and any description are KEGG's general ones. This genome's genes are matched to them by orthology.
Class: Metabolism > Amino acid metabolism

Leucine degradation, leucine => acetoacetate + acetyl-CoA (module M00036, complete in this genome)
1) L-Leucine <=> 4-Methyl-2-oxopentanoate. L-Leucine + 2-Oxoglutarate <=> 4-Methyl-2-oxopentanoate + L-Glutamate (R01090, EC 2.6.1.42). Catalysed by branched-chain amino acid aminotransferase: ilvK (AUP74_01547), ilvE (AUP74_00452).
2) 4-Methyl-2-oxopentanoate + Enzyme N6-(lipoyl)lysine => [Dihydrolipoyllysine-residue (2-methylpropanoyl)transferase] S-(3-methylbutanoyl)dihydrolipoyllysine. 4-Methyl-2-oxopentanoate + Thiamin diphosphate <=> 3-Methyl-1-hydroxybutyl-ThPP + CO2 (R07601, EC 1.2.4.4). Catalysed by 2-oxoisovalerate dehydrogenase E1 component subunit alpha: pdhA (AUP74_00880); 2-oxoisovalerate dehydrogenase E1 component subunit beta: pdhB (AUP74_00879); 2-oxoisovalerate dehydrogenase E1 component: bfmBAB_1 (AUP74_00234). Then: 3-Methyl-1-hydroxybutyl-ThPP + Enzyme N6-(lipoyl)lysine <=> [Dihydrolipoyllysine-residue (2-methylpropanoyl)transferase] S-(3-methylbutanoyl)dihydrolipoyllysine + Thiamin diphosphate (R07602, EC 1.2.4.4). Catalysed by 2-oxoisovalerate dehydrogenase E1 component subunit alpha: pdhA; 2-oxoisovalerate dehydrogenase E1 component subunit beta: pdhB; 2-oxoisovalerate dehydrogenase E1 component: bfmBAB_1.
3) [Dihydrolipoyllysine-residue (2-methylpropanoyl)transferase] S-(3-methylbutanoyl)dihydrolipoyllysine => 3-Methylbutanoyl-CoA + Enzyme N6-(dihydrolipoyl)lysine. 3-Methylbutanoyl-CoA + Enzyme N6-(dihydrolipoyl)lysine <=> CoA + [Dihydrolipoyllysine-residue (2-methylpropanoyl)transferase] S-(3-methylbutanoyl)dihydrolipoyllysine (R04097, EC 2.3.1.168). Catalysed by 2-oxoisovalerate dehydrogenase E2 component (dihydrolipoyl transacylase): pdhC_2 (AUP74_00878).
4) Enzyme N6-(dihydrolipoyl)lysine => Enzyme N6-(lipoyl)lysine. Enzyme N6-(dihydrolipoyl)lysine + NAD+ <=> Enzyme N6-(lipoyl)lysine + NADH + H+ (R07618, EC 1.8.1.4). Catalysed by dihydrolipoyl dehydrogenase: lpdG (AUP74_03332).
5) From the product of step 3: 3-Methylbutanoyl-CoA => 3-Methylcrotonyl-CoA. 3-Methylbutanoyl-CoA + FAD <=> 3-Methylcrotonyl-CoA + FADH2 (R04095, EC 1.3.8.4, 1.3.8.7). Catalysed by acyl-CoA dehydrogenase: mmgC_4 (AUP74_02726), bbsG (AUP74_02052); isovaleryl-CoA dehydrogenase: acdA_1 (AUP74_01235).
6) 3-Methylcrotonyl-CoA => 3-Methylglutaconyl-CoA. ATP + 3-Methylcrotonyl-CoA + HCO3- <=> ADP + Orthophosphate + 3-Methylglutaconyl-CoA (R04138, EC 6.4.1.4). Catalysed by 3-methylcrotonyl-CoA carboxylase alpha subunit: accA1_1 (AUP74_01238); 3-methylcrotonyl-CoA carboxylase beta subunit: AUP74_01236.
7) 3-Methylglutaconyl-CoA <=> (S)-3-Hydroxy-3-methylglutaryl-CoA. (S)-3-Hydroxy-3-methylglutaryl-CoA <=> 3-Methylglutaconyl-CoA + H2O (R02085, EC 4.2.1.18). Catalysed by methylglutaconyl-CoA hydratase: paaF (AUP74_01237).
8) (S)-3-Hydroxy-3-methylglutaryl-CoA => Acetoacetate. (S)-3-Hydroxy-3-methylglutaryl-CoA <=> Acetyl-CoA + Acetoacetate (R01360, EC 4.1.3.4). Catalysed by hydroxymethylglutaryl-CoA lyase: yngG_1 (AUP74_01239), yngG_2 (AUP74_02917), yngG_3 (AUP74_02939).

Further reactions
L-Leucine <=> 4-Methyl-2-oxopentanoate. L-Leucine + H2O + NAD+ <=> 4-Methyl-2-oxopentanoate + Ammonia + NADH + H+ (R01088, EC 1.4.1.9). Catalysed by leucine dehydrogenase: ldh (AUP74_03030).
3-Methyl-2-oxobutanoic acid + Thiamin diphosphate => 2-Methyl-1-hydroxypropyl-ThPP. 3-Methyl-2-oxobutanoic acid + Thiamin diphosphate <=> 2-Methyl-1-hydroxypropyl-ThPP + CO2 (R07599, EC 1.2.4.4). Catalysed by 2-oxoisovalerate dehydrogenase E1 component subunit alpha: pdhA; 2-oxoisovalerate dehydrogenase E1 component subunit beta: pdhB; 2-oxoisovalerate dehydrogenase E1 component: bfmBAB_1.
2-Methyl-1-hydroxypropyl-ThPP + Enzyme N6-(lipoyl)lysine <=> [Dihydrolipoyllysine-residue (2-methylpropanoyl)transferase] S-(2-methylpropanoyl)dihydrolipoyllysine + Thiamin diphosphate (R07600, EC 1.2.4.4). Catalysed by 2-oxoisovalerate dehydrogenase E1 component subunit alpha: pdhA; 2-oxoisovalerate dehydrogenase E1 component subunit beta: pdhB; 2-oxoisovalerate dehydrogenase E1 component: bfmBAB_1.
(S)-3-Methyl-2-oxopentanoic acid + Thiamin diphosphate => 2-Methyl-1-hydroxybutyl-ThPP. (S)-3-Methyl-2-oxopentanoic acid + Thiamin diphosphate <=> 2-Methyl-1-hydroxybutyl-ThPP + CO2 (R07603, EC 1.2.4.4). Catalysed by 2-oxoisovalerate dehydrogenase E1 component subunit alpha: pdhA; 2-oxoisovalerate dehydrogenase E1 component subunit beta: pdhB; 2-oxoisovalerate dehydrogenase E1 component: bfmBAB_1.
Enzyme N6-(lipoyl)lysine + 2-Methyl-1-hydroxybutyl-ThPP => [Dihydrolipoyllysine-residue (2-methylpropanoyl)transferase] S-(2-methylbutanoyl)dihydrolipoyllysine + Thiamin diphosphate. 2-Methyl-1-hydroxybutyl-ThPP + Enzyme N6-(lipoyl)lysine <=> [Dihydrolipoyllysine-residue (2-methylpropanoyl)transferase] S-(2-methylbutanoyl)dihydrolipoyllysine + Thiamin diphosphate (R07604, EC 1.2.4.4). Catalysed by 2-oxoisovalerate dehydrogenase E1 component subunit alpha: pdhA; 2-oxoisovalerate dehydrogenase E1 component subunit beta: pdhB; 2-oxoisovalerate dehydrogenase E1 component: bfmBAB_1.
[Dihydrolipoyllysine-residue (2-methylpropanoyl)transferase] S-(2-methylbutanoyl)dihydrolipoyllysine => (S)-2-Methylbutanoyl-CoA + Enzyme N6-(dihydrolipoyl)lysine. (S)-2-Methylbutanoyl-CoA + Enzyme N6-(dihydrolipoyl)lysine <=> CoA + [Dihydrolipoyllysine-residue (2-methylpropanoyl)transferase] S-(2-methylbutanoyl)dihydrolipoyllysine (R03174, EC 2.3.1.168). Catalysed by 2-oxoisovalerate dehydrogenase E2 component (dihydrolipoyl transacylase): pdhC_2.
(S)-2-Methylbutanoyl-CoA => 2-Methylbut-2-enoyl-CoA. (S)-2-Methylbutanoyl-CoA + Acceptor <=> 2-Methylbut-2-enoyl-CoA + Reduced acceptor (R03172, EC 1.3.8.7). Catalysed by acyl-CoA dehydrogenase: mmgC_4, bbsG.
2-Methylbut-2-enoyl-CoA => (2S,3S)-3-Hydroxy-2-methylbutanoyl-CoA. (2S,3S)-3-Hydroxy-2-methylbutanoyl-CoA <=> 2-Methylbut-2-enoyl-CoA + H2O (R04204, EC 4.2.1.17). Catalysed by 3-hydroxyacyl-CoA dehydrogenase / enoyl-CoA hydratase / 3-hydroxybutyryl-CoA epimerase: fadJ (AUP74_00506); 3-hydroxyacyl-CoA dehydrogenase / enoyl-CoA hydratase / 3-hydroxybutyryl-CoA epimerase / enoyl-CoA isomerase: fadB_1 (AUP74_02257).
(2S,3S)-3-Hydroxy-2-methylbutanoyl-CoA <=> 2-Methylacetoacetyl-CoA. (2S,3S)-3-Hydroxy-2-methylbutanoyl-CoA + NAD+ <=> 2-Methylacetoacetyl-CoA + NADH + H+ (R04203, EC 1.1.1.35). Catalysed by 3-hydroxyacyl-CoA dehydrogenase / enoyl-CoA hydratase / 3-hydroxybutyryl-CoA epimerase: fadJ; 3-hydroxyacyl-CoA dehydrogenase / enoyl-CoA hydratase / 3-hydroxybutyryl-CoA epimerase / enoyl-CoA isomerase: fadB_1.
2-Methylacetoacetyl-CoA => Propanoyl-CoA + Acetyl-CoA. Propanoyl-CoA + Acetyl-CoA <=> CoA + 2-Methylacetoacetyl-CoA (R00927, EC 2.3.1.16). Catalysed by acetyl-CoA acyltransferase: fadA_2 (AUP74_02258).
Acetyl-CoA <=> Acetoacetyl-CoA. 2 Acetyl-CoA <=> CoA + Acetoacetyl-CoA (R00238, EC 2.3.1.16, 2.3.1.9). Catalysed by acetyl-CoA C-acetyltransferase: fadA_3 (AUP74_02416), fadI (AUP74_03310), thlA (AUP74_03386), fadA_1 (AUP74_00505); acetyl-CoA acyltransferase: fadA_2.
[Dihydrolipoyllysine-residue (2-methylpropanoyl)transferase] S-(2-methylpropanoyl)dihydrolipoyllysine => 2-Methylpropanoyl-CoA + Enzyme N6-(dihydrolipoyl)lysine. 2-Methylpropanoyl-CoA + Enzyme N6-(dihydrolipoyl)lysine <=> CoA + [Dihydrolipoyllysine-residue (2-methylpropanoyl)transferase] S-(2-methylpropanoyl)dihydrolipoyllysine (R02662, EC 2.3.1.168). Catalysed by 2-oxoisovalerate dehydrogenase E2 component (dihydrolipoyl transacylase): pdhC_2.
2-Methylpropanoyl-CoA => 2-Methylprop-2-enoyl-CoA. 2-Methylpropanoyl-CoA + Acceptor <=> 2-Methylprop-2-enoyl-CoA + Reduced acceptor (R02661, EC 1.3.8.7). Catalysed by acyl-CoA dehydrogenase: mmgC_4, bbsG.
2-Methylprop-2-enoyl-CoA => (S)-3-Hydroxyisobutyryl-CoA. 2-Methylprop-2-enoyl-CoA + H2O <=> (S)-3-Hydroxyisobutyryl-CoA (R04224, EC 4.2.1.17). Catalysed by 3-hydroxyacyl-CoA dehydrogenase / enoyl-CoA hydratase / 3-hydroxybutyryl-CoA epimerase: fadJ; 3-hydroxyacyl-CoA dehydrogenase / enoyl-CoA hydratase / 3-hydroxybutyryl-CoA epimerase / enoyl-CoA isomerase: fadB_1.
(S)-3-Hydroxyisobutyrate <=> (S)-Methylmalonate semialdehyde. (S)-3-Hydroxyisobutyrate + NAD+ <=> (S)-Methylmalonate semialdehyde + NADH + H+ (R05066, EC 1.1.1.31). Catalysed by 3-hydroxyisobutyrate dehydrogenase: mmsB (AUP74_00325).
(S)-Methylmalonate semialdehyde => Methylmalonate. (S)-Methylmalonate semialdehyde + NAD+ + H2O <=> Methylmalonate + NADH + H+ (R03869, EC 1.2.1.3). Catalysed by aldehyde dehydrogenase (NAD+): alkH (AUP74_01927), AUP74_00937, ald_2 (AUP74_03191).
3-Methylcrotonyl-CoA <=> 3-Hydroxyisovaleryl-CoA. 3-Hydroxyisovaleryl-CoA <=> 3-Methylcrotonyl-CoA + H2O (R04137, EC 4.2.1.17). Catalysed by 3-hydroxyacyl-CoA dehydrogenase / enoyl-CoA hydratase / 3-hydroxybutyryl-CoA epimerase: fadJ; 3-hydroxyacyl-CoA dehydrogenase / enoyl-CoA hydratase / 3-hydroxybutyryl-CoA epimerase / enoyl-CoA isomerase: fadB_1.
Acetoacetate => Acetoacetyl-CoA. ATP + Acetoacetate + CoA <=> AMP + Diphosphate + Acetoacetyl-CoA (R01357, EC 6.2.1.16). Catalysed by acetoacetyl-CoA synthetase: acsA_2 (AUP74_02088).
L-Valine <=> 3-Methyl-2-oxobutanoic acid. L-Valine + 2-Oxoglutarate <=> 3-Methyl-2-oxobutanoic acid + L-Glutamate (R01214, EC 2.6.1.42). Catalysed by branched-chain amino acid aminotransferase: ilvK, ilvE.
L-Valine <=> 3-Methyl-2-oxobutanoic acid. L-Valine + H2O + NAD+ <=> 3-Methyl-2-oxobutanoic acid + Ammonia + NADH + H+ (R01434, EC 1.4.1.9). Catalysed by leucine dehydrogenase: ldh.
2-Methyl-3-oxopropanoate => Propanoyl-CoA. 2-Methyl-3-oxopropanoate + CoA + NAD+ <=> Propanoyl-CoA + CO2 + NADH + H+ (R00922, EC 1.2.1.27). Catalysed by malonate-semialdehyde dehydrogenase (acetylating) / methylmalonate-semialdehyde dehydrogenase: mmsA_1 (AUP74_00533), mmsA_2 (AUP74_02109).
L-Isoleucine <=> (S)-3-Methyl-2-oxopentanoic acid. L-Isoleucine + 2-Oxoglutarate <=> (S)-3-Methyl-2-oxopentanoic acid + L-Glutamate (R02199, EC 2.6.1.42). Catalysed by branched-chain amino acid aminotransferase: ilvK, ilvE.
L-3-Aminoisobutanoate <=> (S)-Methylmalonate semialdehyde. L-Alanine + (S)-Methylmalonate semialdehyde <=> Pyruvate + L-3-Aminoisobutanoate (R04187, EC 2.6.1.18). Catalysed by beta-alanine--pyruvate transaminase: AUP74_00532, AUP74_00557.

Modules complete in this genome
Leucine degradation, leucine => acetoacetate + acetyl-CoA (M00036)
